Path2Models BMID000000141889: Starch and sucrose metabolism
Organism: Leishmania braziliensis MHOM/BR/75/M2904
8 reactions and 8 genes.
The model assigns no subsystems; reactions are grouped by the KEGG pathway of their KEGG reaction, so a group may be only a fragment of its pathway. Arrows are two-way because the pipeline did not curate directions.

1. alpha-D-Glucose 6-phosphate ketol-isomerase (MNXR35757_i), EC 5.3.1.9
   beta-D-fructofuranose 6-phosphate(2-) <-> alpha-D-glucose 6-phosphate(2-)  (intracellular)
   Genes: PGI [LBRM_12_0490]

2. alpha-D-Glucose 1-phosphate 1,6-phosphomutase (MNXR34277_i), EC 5.4.2.10, 5.4.2.2, 5.4.2.5, 5.4.2.6, 5.4.2.8
   alpha-D-glucose 6-phosphate(2-) <-> alpha-D-glucose 1-phosphate(2-)  (intracellular)
   Genes: LBRM_21_0700

3. UTP:alpha-D-glucose-1-phosphate uridylyltransferase (MNXR37123_i), EC 2.7.7.9
   H(+) + diphosphate(3-) + UDP-D-glucose(2-) <-> H(+) + UTP (3-) + alpha-D-glucose 1-phosphate(2-)  (intracellular)
   Genes: LBRM_18_1050

4. ATP:alpha-D-glucose 6-phosphotransferase (MNXR14890_i), EC 2.7.1.1, 2.7.1.2
   H(+) + alpha-D-glucose 6-phosphate(2-) + ADP <-> ATP + alpha-D-glucose  (intracellular)
   Genes: LBRM_35_2550 or LBRM_21_0310

5. sucrose alpha-glucohydrolase (MNXR11052_i), EC 3.2.1.20, 3.2.1.21, 3.2.1.22, 3.2.1.26, 3.2.1.48
   sucrose + H2O <-> beta-D-fructofuranose + alpha-D-glucose  (intracellular)
   Genes: LBRM_23_0980 or LBRM_23_0990 or LBRM_27_2550

6. alpha-D-Glucose 6-phosphate phosphohydrolase (MNXR14892_i), EC 3.1.3.9
   H2O + alpha-D-glucose 6-phosphate(2-) <-> phosphate + alpha-D-glucose  (intracellular)
   Genes: LBRM_21_0310 or LBRM_35_2550

7. ATP:D-fructose 6-phosphotransferase (MNXR35952_i), EC 2.7.1.1, 2.7.1.4
   H(+) + ADP + beta-D-fructofuranose 6-phosphate(2-) <-> beta-D-fructofuranose + ATP  (intracellular)
   Genes: LBRM_21_0310

8. Sucrose 6-phosphate fructohydrolase (MNXR57585_i), EC 3.2.1.26, 3.2.1.-
   H2O + Sucrose 6-phosphate <-> beta-D-fructofuranose + alpha-D-glucose 6-phosphate(2-)  (intracellular)
   Genes: LBRM_23_0980 or LBRM_23_0990 or LBRM_27_2550